One subsystem of Chlorella Ohadii GEM (fayazsoleymani/c_ohadii_GEM), a genome-scale metabolic model of Chlorella ohadii: 6 reactions and 7 genes.

1. 6,7-dimethyl-8-ribityllumazine synthase, EC 2.5.1.78
   5-amino-6-(D-ribitylamino)uracil + 1-deoxy-L-glycero-tetrulose 4-phosphate -> 6,7-dimethyl-8-(1-D-ribityl)lumazine + phosphate + 2 H2O + H+  (chloroplast)
   Genes: KAI7837438.1

2. riboflaving synthase;riboflavine synthetase;riboflavin synthase, EC 2.5.1.9
   H+ + 2 6,7-dimethyl-8-(1-D-ribityl)lumazine -> 5-amino-6-(D-ribitylamino)uracil + riboflavin  (cytoplasm)
   Genes: KAI7838986.1

3. 3,4-dihydroxy-2-butanone 4-phosphate synthase;3,4 dihydroxy-2-butanone-4-phosphate synthase;3,4-dihydroxy-2-butanone-4-phosphate synthase, EC 4.1.99.12
   D-ribulose 5-phosphate -> formate + H+ + 1-deoxy-L-glycero-tetrulose 4-phosphate  (cytoplasm)
   Genes: KAI7846080.1

4. GTP cyclohydrolase II, EC 3.5.4.25
   GTP + 3 H2O -> 2,5-diamino-6-(5-phospho-D-ribosylamino)pyrimidin-4(3H)-one + formate + diphosphate + 2 H+  (cytoplasm)
   Genes: KAI7837493.1 or KAI7846080.1

5. 2,5-diamino-6-ribitylamino-4(3H)-pyrimidinone 5'-phosphate deaminase, EC 3.5.4.26
   2,5-diamino-6-(5-phospho-D-ribitylamino)pyrimidin-4(3H)-one + H2O + H+ -> ammonium + 5-amino-6-(5-phospho-D-ribitylamino)uracil  (cytoplasm)
   Genes: KAI7841510.1

6. 5-amino-6-(5-phospho-D-ribitylamino)uracil phosphatase, EC 3.1.3.104
   5-amino-6-(5-phospho-D-ribitylamino)uracil + H2O -> phosphate + 5-amino-6-(D-ribitylamino)uracil  (cytoplasm)
   Genes: KAI7836755.1 and KAI7839336.1

Genes: KAI7837438.1, KAI7838986.1, KAI7846080.1, KAI7837493.1, KAI7836755.1, KAI7839336.1, KAI7841510.1

Subsystem: flavin biosynthesis III (fungi)